Ubiquinone and other terpenoid-quinone biosynthesis in Limosilactobacillus portuensis
Subsystem of 2742601.4 (emmamglass/ProbioticsAndWomensHealth), a genome-scale metabolic model of Limosilactobacillus portuensis. It holds 16 reactions and 17 genes.
The model file names no subsystems; reactions are grouped by the subsystem or pathway that their identifiers have in BiGG, VMH, KEGG or MetaCyc, so a group may be only a fragment of its pathway.
Identifiers like mdv:C5Q96_00430 are KEGG genes, often of other species, which seem to stand in for this genome's matching genes.

- L-Tyrosine + 2-Oxoglutarate <=> p-hydroxyphenylpyruvate + L-Glutamate in the cytosol. Tyrosine Transaminase (EC 2.6.1.1, 2.6.1.5, 2.6.1.57), encoded by mdv:C5Q96_00430 or barb:AOA66_0838.
- 2-Octaprenyl-3-methyl-5-hydroxy-6-methoxy-1,4-benzoquinone + S-Adenosyl-L-methionine <=> Ubiquinone-8 + S-Adenosyl-homocysteine + 3 H+ in the cytosol. R05614 (EC 2.1.1.64), encoded by aep:AMC99_00009.
- 2-Octaprenyl-6-hydroxyphenol + S-Adenosyl-L-methionine <=> 2-Octaprenyl-6-methoxyphenol + S-Adenosyl-homocysteine + H+ in the cytosol. S-Adenosyl-L-Methionine:3-(All-Trans-Octaprenyl)Benzene-1,2-Diol 2-O-Methyltransferase (EC 2.1.1.222), encoded by aep:AMC99_00009.
- 3-Polyprenylcatechol + S-Adenosyl-L-methionine <=> 2-Polyprenyl-6-methoxyphenol + S-Adenosyl-homocysteine + H+ in the cytosol. S-Adenosyl-L-Methionine:3-Polyprenylcatechol 1-O-Methyltransferase; (EC 2.1.1.-, 2.1.1.222), encoded by aep:AMC99_00009.
- 2-Polyprenyl-3-methyl-5-hydroxy-6-methoxy-1,4-benzoquinone + S-Adenosyl-L-methionine <=> Q + S-Adenosyl-homocysteine in the cytosol. R08781 (EC 2.1.1.114, 2.1.1.64), encoded by aep:AMC99_00009.
- 2-Polyprenyl-6-methoxy-1,4-benzoquinone + S-Adenosyl-L-methionine <=> 2-Polyprenyl-3-methyl-6-methoxy-1,4-benzoquinone + S-Adenosyl-homocysteine + H+ in the cytosol. R08774 (EC 2.1.1.201), encoded by lgc:A9176_02220 or lrt:LRI_0832.
- S-Adenosyl-L-methionine + 2dmmq7 <=> S-Adenosyl-homocysteine + H+ + mql7 in the cytosol. S-Adenosyl-L-Methione:Demethylmenaquinone Methyltransferase (EC 2.1.1.163), encoded by lgc:A9176_02220 or lrt:LRI_0832.
- Demethylmenaquinol + S-Adenosyl-L-methionine <=> S-Adenosyl-homocysteine + H+ + Menaquinol in the cytosol. S-adenosyl-L-methione:demethylmenaquinol methyltransferase (EC 2.1.1.163), encoded by lgc:A9176_02220 or lrt:LRI_0832.
- mql7 + NADH + H+ <=> Menaquinol + NAD in the cytosol. Nadh:Menaquinone Oxidoreductase (EC 1.6.5.2), encoded by hpit:NCTC13334_00624 or lac:LBA1001 or lrr:N134_00945 or pek:FFJ24_024330 or lft:FG051_05930 or paih:ASL14_12330 or lgl:AO203_08005.
- 2-Octaprenyl-6-methoxy-1,4-benzoquinone + S-Adenosyl-L-methionine => 2-Octaprenyl-3-methyl-6-methoxy-1,4-benzoquinone + S-Adenosyl-homocysteine + H+ in the cytosol. rxn03397_c (EC 2.1.1.201), encoded by lgc:A9176_02220 or lrt:LRI_0832.
- SHCHC => Succinylbenzoate + H2O in the cytosol. (1R,6R)-6-hydroxy-2-succinylcyclohexa-2,4-diene-1-carboxylate hydrolyase (2-succinylbenzoate-forming) (EC 4.2.1.113), encoded by lagl:BEN83_04850.
- Succinylbenzoate + ATP + CoA => Succinylbenzoyl-CoA + PPi + AMP + H+ in the cytosol. O-Succinylbenzoate:CoA ligase (AMP-forming) (EC 6.2.1.26), encoded by lor:AYI71_15580.
- Succinylbenzoyl-CoA + H+ <=> 1,4-Dihydroxy-2-naphthoyl-CoA + H2O in the cytosol. Naphthoate Synthase (EC 4.1.3.36), encoded by lre:Lreu_0887.
- H2O + 1,4-Dihydroxy-2-naphthoyl-CoA => 1-4-Dihydroxy-2-naphthoate + CoA + H+ in the cytosol. 1,4-dihydroxy-2-naphthoyl-CoA hydrolase (EC 3.1.2.28), encoded by lor:AYI71_15590.
- Phytyl diphosphate + 1-4-Dihydroxy-2-naphthoate => Demethylphylloquinone + CO2 + PPi + 2 H+ in the cytosol. rxn04673 (EC 2.5.1.-), encoded by lrr:N134_06025.
- S-Adenosyl-L-methionine + Demethylphylloquinone => Vitamin K1 + S-Adenosyl-homocysteine + H+ in the cytosol. rxn04674 (EC 2.1.1.163), encoded by lgc:A9176_02220 or lrt:LRI_0832.

Genes: mdv:C5Q96_00430, barb:AOA66_0838, aep:AMC99_00009, hpit:NCTC13334_00624, lac:LBA1001, lrr:N134_00945, pek:FFJ24_024330, lft:FG051_05930, paih:ASL14_12330, lgl:AO203_08005, lre:Lreu_0887, lor:AYI71_15590, lrr:N134_06025, lgc:A9176_02220, lrt:LRI_0832, lagl:BEN83_04850, lor:AYI71_15580